DNA replication - Jeongeupia sp. HS-3
KEGG pathway jes03030
Organism: Jeongeupia sp. HS-3 (Prokaryotes > Bacteria > Betaproteobacteria > Jeongeupia)
Genes are placed on KEGG's reference pathway by orthology. The organism may not use every step.
Class: Genetic Information Processing > Replication and repair

Genes:
  dnaQ (JHS3_19040): DNA polymerase III subunit epsilon [K02342; EC 2.7.7.7]
  JHS3_19510: hypothetical protein [K02342; EC 2.7.7.7]
  dnaE (JHS3_12020): DNA-directed DNA polymerase [K02337; EC 2.7.7.7]
  JHS3_03960: hypothetical protein [K02343; EC 2.7.7.7]
  holB (JHS3_16160): DNA polymerase III subunit delta' [K02341; EC 2.7.7.7]
  holA (JHS3_22590): DNA polymerase III subunit delta [K02340; EC 2.7.7.7]
  JHS3_21190: DNA polymerase III subunit chi [K02339; EC 2.7.7.7]
  dnaN (JHS3_25310): DNA polymerase III subunit beta [K02338; EC 2.7.7.7]
  JHS3_10230: replicative DNA helicase [K02314; EC 5.6.2.3]
  JHS3_17680: hypothetical protein [K02316; EC 2.7.7.101]
  ssb (JHS3_19230): single-stranded DNA-binding protein [K03111]
  rnhA (JHS3_19050): ribonuclease H [K03469; EC 3.1.26.4]
  rnhB (JHS3_09250): ribonuclease HII [K03470; EC 3.1.26.4]
  polA (JHS3_24760): DNA polymerase I [K02335; EC 2.7.7.7]
  ligA (JHS3_11000): DNA ligase [K01972; EC 6.5.1.2]
